Organism: Streptomyces griseoluteus. Proteins placed by automatic annotation (unreviewed entries).

Member: galactokinase (EC 2.7.1.6). Genes: galK (E5082_15260, A0A4Z1DJD2)
  alpha-D-galactose + ATP = alpha-D-galactose 1-phosphate + ADP + H(+) [RHEA:13553]
Member: UDP-glucose--hexose-1-phosphate uridylyltransferase (EC 2.7.7.12). Genes: galT (E5082_15270, A0A4Z1DHR9)
  alpha-D-galactose 1-phosphate + UDP-alpha-D-glucose = alpha-D-glucose 1-phosphate + UDP-alpha-D-galactose [RHEA:13989]
Member: UDP-glucose 4-epimerase (EC 5.1.3.2). Genes: galE (E5082_28945, A0A4Z1D1T5), galE (E5082_28480, A0A4Z1D434), galE (E5082_27175, A0A4Z1D5C8), galE (E5082_15265, A0A4Z1DHK5)
  UDP-alpha-D-glucose = UDP-alpha-D-galactose [RHEA:22168]

Pathway: galactose metabolism (carbohydrate metabolism) in Streptomyces griseoluteus.
